Nucleotide Salvage Pathway in Salinivibrio costicola subsp costicola ATCC 33508 LMG 11651
Subsystem of EMBL GEMs Salinivibrio costicola subsp costicola ATCC 33508 LMG 11651, a genome-scale metabolic model of Salinivibrio costicola subsp costicola ATCC 33508 LMG 11651. It holds 107 reactions and 59 genes.
The model file names no subsystems; reactions are grouped by the subsystem or pathway that their identifiers have in BiGG, VMH, KEGG or MetaCyc, so a group may be only a fragment of its pathway.

reaction | equation | compartment | EC | gene rule | PMID
23PDE2pp: 2',3'-cyclic-nucleotide phosphodiesterase (UMP) (periplasm) | 2',3'-Cyclic UMP + H2O -> 3'-UMP + H+ | periplasm | 3.1.4.16 | WP_021023521.1 | -
3NTD2pp: 3'-nucleotidase (UMP) (periplasm) | 3'-UMP + H2O -> Phosphate + Uridine | periplasm | 3.1.3.6 | WP_021023521.1 | -
23PDE4pp: 2',3'-cyclic-nucleotide phosphodiesterase (CMP) (periplasm) | 2',3'-Cyclic CMP + H2O -> 3'-cmp + H+ | periplasm | 3.1.4.16 | WP_021023521.1 | -
3NTD4pp: 3'-nucleotidase (CMP) (periplasm) | 3'-cmp + H2O -> Cytidine + Phosphate | periplasm | 3.1.3.6 | WP_021023521.1 | -
23PDE7pp: 2',3'-cyclic-nucleotide phosphodiesterase (AMP) (periplasm) | 2',3'-Cyclic AMP + H2O -> 3'-AMP + H+ | periplasm | 3.1.4.16 | WP_021023521.1 | -
3NTD7pp: 3'-nucleotidase (AMP) (periplasm) | 3'-AMP + H2O -> Adenosine + Phosphate | periplasm | 3.1.3.6 | WP_021023521.1 | -
23PDE9pp: 2',3'-cyclic-nucleotide phosphodiesterase (GMP) (periplasm) | 2',3'-Cyclic GMP + H2O -> 3'-GMP + H+ | periplasm | 3.1.4.16 | WP_021023521.1 | -
3NTD9pp: 3'-nucleotidase (GMP) (periplasm) | 3'-GMP + H2O -> Guanosine + Phosphate | periplasm | 3.1.3.6 | WP_021023521.1 | -
ADK1: Adenylate kinase | AMP + ATP <-> 2 ADP | cytosol | 2.7.4.3 | WP_021022480.1 | -
ADK3: Adentylate kinase (GTP) | AMP + GTP <-> ADP + GDP | cytosol | 2.7.4.4 | WP_021022480.1 | -
ADNCYC: Adenylate cyclase | ATP -> CAMP + Diphosphate | cytosol | 4.6.1.1 | WP_021023625.1 | -
PDE1: 3',5'-cyclic-nucleotide phosphodiesterase | CAMP + H2O -> AMP + H+ | cytosol | 3.1.4.53 | WP_021023398.1 or WP_021023585.1 or WP_051503368.1 or WP_081754627.1 | -
AP4AS: Ap4A synthetase | 2 ATP + H+ -> P1,P4-Bis(5'-adenosyl) tetraphosphate + Diphosphate | cytosol | 2.7.7 | WP_025744418.1 | -
AP4AH: Ap4A hydrolase | P1,P4-Bis(5'-adenosyl) tetraphosphate + H2O -> 2 ADP + 2 H+ | cytosol | 3.6.1.41 | WP_021023352.1 | -
ATPHs: ATP amine hydrolysis (spontaneous) | ATP + H+ + H2O -> ITP + Ammonium | cytosol | 3.5.4.18 | none (spontaneous) | -
ADK4: Adentylate kinase (ITP) | AMP + ITP <-> ADP + IDP | cytosol | - | WP_021022480.1 | -
NTP10: Nucleoside-triphosphatase (ITP) | H2O + ITP -> H+ + IDP + Phosphate | cytosol | 3.6.1.5 | WP_021023472.1 or WP_021023653.1 | -
NTPP9: Nucleoside triphosphate pyrophosphorylase (itp) | H2O + ITP -> H+ + IMP + Diphosphate | cytosol | 3.6.1.8 | WP_021024542.1 | -
NTD11: 5'-nucleotidase (IMP) | H2O + IMP -> Inosine + Phosphate | cytosol | 3.1.3.5 | WP_021022084.1 | -
INSK: Insosine kinase | ATP + Inosine -> ADP + H+ + IMP | cytosol | 2.7.1.73 | WP_021022478.1 | -
PUNP5: Purine-nucleoside phosphorylase (Inosine) | Inosine + Phosphate <-> Hypoxanthine + Alpha-D-Ribose 1-phosphate | cytosol | 2.4.2.15 | - | -
HXPRT: Hypoxanthine phosphoribosyltransferase (Hypoxanthine) | Hypoxanthine + 5-Phospho-alpha-D-ribose 1-diphosphate -> IMP + Diphosphate | cytosol | 2.4.2.8 | WP_021024183.1 or WP_025744451.1 | -
PUNP6: Purine-nucleoside phosphorylase (Deoxyinosine) | Deoxyinosine + Phosphate <-> 2-Deoxy-D-ribose 1-phosphate + Hypoxanthine | cytosol | 2.4.2.4 | - | -
DURIPP: Deoxyuridine phosphorylase | Deoxyuridine + Phosphate <-> 2-Deoxy-D-ribose 1-phosphate + Uracil | cytosol | 2.4.2.4 | WP_021023642.1 | -
PUNP4: Purine-nucleoside phosphorylase (Deoxyguanosine) | Deoxyguanosine + Phosphate <-> 2-Deoxy-D-ribose 1-phosphate + Guanine | cytosol | 2.4.2.4 | - | -
TMDPP: Thymidine phosphorylase | Phosphate + Thymidine <-> 2-Deoxy-D-ribose 1-phosphate + Thymine | cytosol | 2.4.2.4 | WP_021023642.1 | -
GUAPRT: Guanine phosphoribosyltransferase | Guanine + 5-Phospho-alpha-D-ribose 1-diphosphate -> GMP + Diphosphate | cytosol | 2.4.2.8 | WP_021024183.1 or WP_025744451.1 | -
GK1: Guanylate kinase (GMP:ATP) | ATP + GMP <-> ADP + GDP | cytosol | 2.7.4.8 | WP_025744374.1 | -
NTD9: 5'-nucleotidase (GMP) | GMP + H2O -> Guanosine + Phosphate | cytosol | 3.1.3.5 | WP_021022084.1 | -
GSNK: Guanosine kinase | ATP + Guanosine -> ADP + GMP + H+ | cytosol | 2.7.1.73 | WP_021022478.1 | -
PYNP2r: Pyrimidine-nucleoside phosphorylase (uracil) | Phosphate + Uridine <-> Alpha-D-Ribose 1-phosphate + Uracil | cytosol | 2.4.2.3 | WP_025744666.1 | -
PUNP7: Purine-nucleoside phosphorylase (Xanthosine) | Phosphate + Xanthosine <-> Alpha-D-Ribose 1-phosphate + Xanthine | cytosol | 2.4.2.1 | - | -
XPPT: Xanthine phosphoribosyltransferase | 5-Phospho-alpha-D-ribose 1-diphosphate + Xanthine -> Diphosphate + Xanthosine 5'-phosphate | cytosol | 2.4.2.8 | WP_025744451.1 | -
NTD10: 5'-nucleotidase (XMP) | H2O + Xanthosine 5'-phosphate -> Phosphate + Xanthosine | cytosol | 3.1.3.5 | WP_021022084.1 | -
CSND: Cytosine deaminase | Cytosine + H+ + H2O -> Ammonium + Uracil | cytosol | 3.5.4.1 | WP_021023705.1 | -
CYTK1: Cytidylate kinase (CMP) | ATP + CMP <-> ADP + CDP | cytosol | 2.7.4.25 | WP_021022392.1 | -
NDPK3: Nucleoside-diphosphate kinase (ATP:CDP) | ATP + CDP <-> ADP + CTP | cytosol | 2.7.4.6 | WP_021022480.1 or WP_021022926.1 | -
NTP5: Nucleoside-triphosphatase (CTP) | CTP + H2O -> CDP + H+ + Phosphate | cytosol | 3.6.1.5 | WP_021023472.1 | -
RNDR3: Ribonucleoside-diphosphate reductase (CDP) | CDP + Reduced thioredoxin -> DCDP + H2O + Oxidized thioredoxin | cytosol | 1.17.4.1 | WP_021022211.1 or WP_021024404.1 or (WP_021022398.1 and WP_021022399.1) or (WP_021022211.1 and WP_021022398.1 and WP_021022399.1) or (WP_021022398.1 and WP_021022399.1 and WP_021024404.1) | -
CYTK2: Cytidylate kinase (dCMP) | ATP + DCMP <-> ADP + DCDP | cytosol | 2.7.4.25 | WP_021022392.1 | -
NDPK7: Nucleoside-diphosphate kinase (ATP:dCDP) | ATP + DCDP <-> ADP + DCTP | cytosol | 2.7.4.6 | WP_021022480.1 or WP_021022926.1 | -
DCTPD: DCTP deaminase | DCTP + H+ + H2O -> DUTP + Ammonium | cytosol | 3.5.4.13 | WP_021022410.1 | -
NDPK6: Nucleoside-diphosphate kinase (ATP:dUDP) | ATP + DUDP <-> ADP + DUTP | cytosol | 2.7.4.6 | WP_021022480.1 or WP_021022926.1 | -
NTPP3: Nucleoside triphosphate pyrophosphorylase (dctp) | DCTP + H2O -> DCMP + H+ + Diphosphate | cytosol | 3.6.1.65 | WP_021022091.1 or WP_081754609.1 | -
NTD3: 5'-nucleotidase (dCMP) | DCMP + H2O -> Deoxycytidine + Phosphate | cytosol | 3.1.3.89 | WP_021022084.1 or WP_021022254.1 | -
DCYTD: Deoxycytidine deaminase | Deoxycytidine + H+ + H2O -> Deoxyuridine + Ammonium | cytosol | 3.5.4.5 | WP_021023608.1 | -
DURIK1: Deoxyuridine kinase (ATP:Deoxyuridine) | ATP + Deoxyuridine -> ADP + DUMP + H+ | cytosol | 2.7.1.21 | WP_021022430.1 | -
NTD1: 5'-nucleotidase (dUMP) | DUMP + H2O -> Deoxyuridine + Phosphate | cytosol | 3.1.3.89 | WP_021022084.1 or WP_021022254.1 or WP_021022503.1 | -
TMDS: Thymidylate synthase | DUMP + 5,10-Methylenetetrahydrofolate -> 7,8-Dihydrofolate + DTMP | cytosol | 2.1.1.45 | WP_021023310.1 | -
DTMPK: DTMP kinase | ATP + DTMP <-> ADP + DTDP | cytosol | 2.7.4.9 | WP_021023147.1 | -
NDPK4: Nucleoside-diphosphate kinase (ATP:dTDP) | ATP + DTDP <-> ADP + DTTP | cytosol | 2.7.4.6 | WP_021022480.1 or WP_021022926.1 | -
NTPP7: Nucleoside triphosphate pyrophosphorylase (dttp) | DTTP + H2O -> DTMP + H+ + Diphosphate | cytosol | 3.6.1.19 | WP_021022091.1 | -
NTD5: 5'-nucleotidase (dTMP) | DTMP + H2O -> Phosphate + Thymidine | cytosol | 3.1.3.89 | WP_021022084.1 or WP_021022254.1 or WP_021022503.1 | -
TMDK1: Thymidine kinase (ATP:thymidine) | ATP + Thymidine -> ADP + DTMP + H+ | cytosol | 2.7.1.21 | WP_021022430.1 | -
URIDK2r: Uridylate kinase (dUMP) | ATP + DUMP <-> ADP + DUDP | cytosol | 2.7.4.9 | - | -
NTPP4: Nucleoside triphosphate pyrophosphorylase (ctp) | CTP + H2O -> CMP + H+ + Diphosphate | cytosol | 3.6.1.8 | WP_021022091.1 or WP_081754609.1 | -
RNTR3: Ribonucleoside triphosphate reductase  CTP | CTP + Reduced thioredoxin -> DCTP + H2O + Oxidized thioredoxin | cytosol | 1.17.4.2 | WP_021022869.1 or WP_021023864.1 | -
RNTR3c: Ribonucleoside-triphosphate reductase (CTP) (flavodoxin) | CTP + Flavodoxin (reduced) - obsolete -> DCTP + H2O + Flavodoxin (oxidized) - obsolete | cytosol | - | (WP_021022468.1 and WP_021023864.1) or (WP_021023864.1 and WP_025744416.1) or (WP_021022468.1 and WP_021023863.1 and WP_021023864.1 and WP_025744235.1) or (WP_021023863.1 and WP_021023864.1 and WP_025744235.1 and WP_025744416.1) | -
RNTR3c2: Ribonucleoside-triphosphate reductase (CTP) (flavodoxin) | CTP + 2 Flavodoxin reduced + 2 H+ -> DCTP + 2 Flavodoxin semi oxidized + H2O | cytosol | - | (WP_021022468.1 and WP_021023864.1) or (WP_021023864.1 and WP_025744416.1) or (WP_021022468.1 and WP_021023863.1 and WP_021023864.1 and WP_025744235.1) or (WP_021023863.1 and WP_021023864.1 and WP_025744235.1 and WP_025744416.1) | -
DGUNC: Diguanylate cyclase | 2 GTP -> 2 Diphosphate + Cyclic diguanosine monophosphate | cytosol | - | WP_021022019.1 or WP_021022135.1 or WP_021023055.1 or WP_021023130.1 or WP_021023631.1 or WP_021023811.1 or WP_025744296.1 or WP_051503274.1 or WP_051503286.1 or WP_051503368.1 or WP_077676910.1 or WP_081754607.1 or WP_081754633.1 or WP_081754642.1 | -
GTPHs: GTP amine hydrolysis (spontaneous) | GTP + H+ + H2O -> Ammonium + XTP | cytosol | - | none (spontaneous) | -
NTPP11: Nucleoside triphosphate pyrophosphorylase (xtp) | H2O + XTP -> H+ + Diphosphate + Xanthosine 5'-phosphate | cytosol | 3.6.1.66 | WP_021024542.1 | -
GUACYC: Guanylate cyclase | GTP -> 3',5'-Cyclic GMP + Diphosphate | cytosol | 4.6.1.2 | WP_021023625.1 | -
PDE4: 3',5'-cyclic-nucleotide phosphodiesterase | 3',5'-Cyclic GMP + H2O -> GMP + H+ | cytosol | 3.1.4.35 | WP_021023398.1 or WP_021023585.1 or WP_081754627.1 | -
LDGUNPD: Linear diguanylate phosphodiesterase | H2O + 5-Phosphoguanylyl(3->5)guanosine -> 2 GMP + H+ | cytosol | - | - | -
NDPK1: Nucleoside-diphosphate kinase (ATP:GDP) | ATP + GDP <-> ADP + GTP | cytosol | 2.7.4.6 | WP_021022480.1 or WP_021022926.1 | -
NDPK2: Nucleoside-diphosphate kinase (ATP:UDP) | ATP + UDP <-> ADP + UTP | cytosol | 2.7.4.6 | WP_021022480.1 or WP_021022926.1 | -
NTPP8: Nucleoside triphosphate pyrophosphorylase (utp) | H2O + UTP -> H+ + Diphosphate + UMP | cytosol | 3.6.1.8 | WP_021022091.1 | -
NTD2: 5'-nucleotidase (UMP) | H2O + UMP -> Phosphate + Uridine | cytosol | 3.1.3.5 | WP_021022084.1 or WP_021022503.1 | -
URIK2: Uridine kinase (GTP:Uridine) | GTP + Uridine -> GDP + H+ + UMP | cytosol | 2.7.1.48 | WP_025744318.1 | -
UMPK: UMP kinase | ATP + UMP <-> ADP + UDP | cytosol | 2.7.4.4 | WP_021022392.1 | -
RNTR4: Ribonucleoside triphosphate reductase  UTP | Reduced thioredoxin + UTP -> DUTP + H2O + Oxidized thioredoxin | cytosol | 1.17.4.2 | WP_021022869.1 or WP_021023864.1 | -
RNTR4c: Ribonucleoside-triphosphate reductase (UTP) (flavodoxin) | UTP + Flavodoxin (reduced) - obsolete -> DUTP + H2O + Flavodoxin (oxidized) - obsolete | cytosol | - | (WP_021022468.1 and WP_021023864.1) or (WP_021023864.1 and WP_025744416.1) or (WP_021022468.1 and WP_021023863.1 and WP_021023864.1 and WP_025744235.1) or (WP_021023863.1 and WP_021023864.1 and WP_025744235.1 and WP_025744416.1) | -
RNTR4c2: Ribonucleoside-triphosphate reductase (UTP) (flavodoxin) | 2 Flavodoxin reduced + 2 H+ + UTP -> DUTP + 2 Flavodoxin semi oxidized + H2O | cytosol | - | (WP_021022468.1 and WP_021023864.1) or (WP_021023864.1 and WP_025744416.1) or (WP_021022468.1 and WP_021023863.1 and WP_021023864.1 and WP_025744235.1) or (WP_021023863.1 and WP_021023864.1 and WP_025744235.1 and WP_025744416.1) | -
NNATr: Nicotinate-nucleotide adenylyltransferase | ATP + H+ + Nicotinate D-ribonucleotide <-> Deamino-NAD+ + Diphosphate | cytosol | 2.7.7.18 | WP_025744798.1 | -
NTD4: 5'-nucleotidase (CMP) | CMP + H2O -> Cytidine + Phosphate | cytosol | 3.1.3.91 | WP_021022084.1 | -
CYTD: Cytidine deaminase | Cytidine + H+ + H2O -> Ammonium + Uridine | cytosol | 3.5.4.5 | WP_021023608.1 | -
CYTDK2: Cytidine kinase (GTP) | Cytidine + GTP -> CMP + GDP + H+ | cytosol | 2.7.1.48 | WP_025744318.1 | -
NTD7: 5'-nucleotidase (AMP) | AMP + H2O -> Adenosine + Phosphate | cytosol | 3.1.3.5 | WP_021022084.1 | -
ADA: Adenosine deaminase | Adenosine + H+ + H2O -> Inosine + Ammonium | cytosol | 3.5.4.4 | WP_021022585.1 | -
ADNK1: Adenosine kinase | Adenosine + ATP -> ADP + AMP + H+ | cytosol | 2.7.1.74 | WP_021022480.1 | -
NTP3: Nucleoside-triphosphatase (GTP) | GTP + H2O -> GDP + H+ + Phosphate | cytosol | 3.6.5.6 | WP_021023472.1 | -
NTPP2: Nucleoside triphosphate pyrophosphorylase (gtp) | GTP + H2O -> GMP + H+ + Diphosphate | cytosol | 3.6.1.8 | WP_021022091.1 or WP_021022611.1 or WP_081754609.1 | -
NTPP6: Nucleoside triphosphate pyrophosphorylase (atp) | ATP + H2O -> AMP + H+ + Diphosphate | cytosol | 3.6.1.8 | WP_021022091.1 | -
NTPTP2: Nucleoside triphosphate tripolyhydrolase | GTP + H2O -> Guanosine + Inorganic triphosphate | cytosol | - | WP_021022255.1 | -
RNDR1: Ribonucleoside-diphosphate reductase (ADP) | ADP + Reduced thioredoxin -> DADP + H2O + Oxidized thioredoxin | cytosol | 1.17.4.1 | WP_021022211.1 or WP_021024404.1 or (WP_021022398.1 and WP_021022399.1) or (WP_021022211.1 and WP_021022398.1 and WP_021022399.1) or (WP_021022398.1 and WP_021022399.1 and WP_021024404.1) | -
DADK: Deoxyadenylate kinase | ATP + DAMP <-> ADP + DADP | cytosol | 2.7.4.3 | WP_021022480.1 | -
NDPK8: Nucleoside-diphosphate kinase (ATP:dADP) | ATP + DADP <-> ADP + DATP | cytosol | 2.7.4.6 | WP_021022480.1 or WP_021022926.1 | -
DATPHs: DATP amine hydrolysis (spontaneous) | DATP + H+ + H2O -> DITP + Ammonium | cytosol | - | none (spontaneous) | -
NTPP10: Nucleoside triphosphate pyrophosphorylase (ditp) | DITP + H2O -> DIMP + H+ + Diphosphate | cytosol | 3.6.1.66 | WP_021024542.1 | -
NTD12: 5'-nucleotidase (dIMP) | DIMP + H2O -> Deoxyinosine + Phosphate | cytosol | - | WP_021022084.1 or WP_021022254.1 | -
NTPP5: Nucleoside triphosphate pyrophosphorylase (datp) | DATP + H2O -> DAMP + H+ + Diphosphate | cytosol | 3.6.1.19 | WP_021022091.1 | -
NTD6: 5'-nucleotidase (dAMP) | DAMP + H2O -> Deoxyadenosine + Phosphate | cytosol | 3.1.3.89 | WP_021022084.1 or WP_021022254.1 | -
DADA: Deoxyadenosine deaminase | Deoxyadenosine + H+ + H2O -> Deoxyinosine + Ammonium | cytosol | 3.5.4.4 | WP_021022585.1 | -
RNDR2: Ribonucleoside-diphosphate reductase (GDP) | GDP + Reduced thioredoxin -> DGDP + H2O + Oxidized thioredoxin | cytosol | 1.17.4.1 | WP_021022211.1 or WP_021024404.1 or (WP_021022398.1 and WP_021022399.1) or (WP_021022211.1 and WP_021022398.1 and WP_021022399.1) or (WP_021022398.1 and WP_021022399.1 and WP_021024404.1) | -
DGK1: Deoxyguanylate kinase (dGMP:ATP) | ATP + DGMP <-> ADP + DGDP | cytosol | 2.7.4.8 | WP_025744374.1 | -
NDPK5: Nucleoside-diphosphate kinase (ATP:dGDP) | ATP + DGDP <-> ADP + DGTP | cytosol | 2.7.4.6 | WP_021022480.1 or WP_021022926.1 | -
NTPP1: Nucleoside triphosphate pyrophosphorylase (dgtp) | DGTP + H2O -> DGMP + H+ + Diphosphate | cytosol | 3.6.1.19 | WP_021022091.1 or WP_021022611.1 or WP_081754609.1 | -
NTD8: 5'-nucleotidase (dGMP) | DGMP + H2O -> Deoxyguanosine + Phosphate | cytosol | 3.1.3.89 | WP_021022084.1 or WP_021022254.1 | -
NTPTP1: Nucleoside triphosphate tripolyhydrolase | DGTP + H2O -> Deoxyguanosine + Inorganic triphosphate | cytosol | 3.1.5.1 | WP_021022255.1 | -
RNDR4: Ribonucleoside-diphosphate reductase (UDP) | Reduced thioredoxin + UDP -> DUDP + H2O + Oxidized thioredoxin | cytosol | 1.17.4.1 | WP_021022211.1 or WP_021024404.1 or (WP_021022398.1 and WP_021022399.1) or (WP_021022211.1 and WP_021022398.1 and WP_021022399.1) or (WP_021022398.1 and WP_021022399.1 and WP_021024404.1) | -
RNTR1: Ribonucleoside triphosphate reductase  ATP | ATP + Reduced thioredoxin -> DATP + H2O + Oxidized thioredoxin | cytosol | 1.17.4.2 | WP_021022869.1 or WP_021023864.1 | -
RNTR1c: Ribonucleoside-triphosphate reductase (ATP) (flavodoxin) | ATP + Flavodoxin (reduced) - obsolete -> DATP + H2O + Flavodoxin (oxidized) - obsolete | cytosol | - | (WP_021022468.1 and WP_021023864.1) or (WP_021023864.1 and WP_025744416.1) or (WP_021022468.1 and WP_021023863.1 and WP_021023864.1 and WP_025744235.1) or (WP_021023863.1 and WP_021023864.1 and WP_025744235.1 and WP_025744416.1) | -
RNTR1c2: Ribonucleoside-triphosphate reductase (ATP) (flavodoxin) | ATP + 2 Flavodoxin reduced + 2 H+ -> DATP + 2 Flavodoxin semi oxidized + H2O | cytosol | - | (WP_021022468.1 and WP_021023864.1) or (WP_021023864.1 and WP_025744416.1) or (WP_021022468.1 and WP_021023863.1 and WP_021023864.1 and WP_025744235.1) or (WP_021023863.1 and WP_021023864.1 and WP_025744235.1 and WP_025744416.1) | -
RNTR2: Ribonucleoside triphosphate reductase  GTP | GTP + Reduced thioredoxin -> DGTP + H2O + Oxidized thioredoxin | cytosol | 1.17.4.2 | WP_021022869.1 or WP_021023864.1 | -
RNTR2c: Ribonucleoside-triphosphate reductase (GTP) (flavodoxin) | GTP + Flavodoxin (reduced) - obsolete -> DGTP + H2O + Flavodoxin (oxidized) - obsolete | cytosol | - | (WP_021022468.1 and WP_021023864.1) or (WP_021023864.1 and WP_025744416.1) or (WP_021022468.1 and WP_021023863.1 and WP_021023864.1 and WP_025744235.1) or (WP_021023863.1 and WP_021023864.1 and WP_025744235.1 and WP_025744416.1) | -
RNTR2c2: Ribonucleoside-triphosphate reductase (GTP) (flavodoxin) | 2 Flavodoxin reduced + GTP + 2 H+ -> DGTP + 2 Flavodoxin semi oxidized + H2O | cytosol | - | (WP_021022468.1 and WP_021023864.1) or (WP_021023864.1 and WP_025744416.1) or (WP_021022468.1 and WP_021023863.1 and WP_021023864.1 and WP_025744235.1) or (WP_021023863.1 and WP_021023864.1 and WP_025744235.1 and WP_025744416.1) | -

Genes: WP_021023521.1, WP_021022585.1, WP_021022480.1, WP_021023625.1, WP_021023352.1, WP_025744418.1, WP_021023705.1, WP_021023608.1, WP_025744318.1, WP_021022392.1, WP_021022410.1, WP_025744374.1, WP_021022019.1, WP_021022135.1, WP_021023055.1, WP_021023130.1, WP_021023631.1, WP_021023811.1, WP_025744296.1, WP_051503274.1, WP_051503286.1, WP_051503368.1, WP_077676910.1, WP_081754607.1, WP_081754633.1, WP_081754642.1, WP_021023147.1, WP_021022430.1, WP_021023642.1, WP_021022478.1, WP_021024183.1, WP_025744451.1, WP_021022926.1, WP_025744798.1, WP_021022084.1, WP_021022254.1, WP_021022503.1, WP_021023472.1, WP_021023653.1, WP_021022091.1, WP_021022611.1, WP_081754609.1, WP_021024542.1, WP_021022255.1, WP_021023398.1, WP_021023585.1, WP_081754627.1, WP_025744666.1, WP_021022211.1, WP_021024404.1, WP_021022398.1, WP_021022399.1, WP_021022869.1, WP_021023864.1, WP_021022468.1, WP_025744416.1, WP_021023863.1, WP_025744235.1, WP_021023310.1